Cell cycle organisation > mitosis and meiosis > meiotic recombination > meiotic crossover > class II interference-insensitive crossover pathway > MUS81-independent pathway > endonuclease (FAN1)
Triticum turgidum, MapMan bin assignment (PLAZA 5.0)

Identifier: 13.3.5.5.2.2.1
Parent bin: Cell cycle organisation > mitosis and meiosis > meiotic recombination > meiotic crossover > class II interference-insensitive crossover pathway > MUS81-independent pathway

Genes assigned to this bin (2):
- TRITD7Av1G039400
- TRITD7Bv1G012800
